Organism: Mogibacterium diversum. Proteins placed by automatic annotation (unreviewed entries).

Other members. Genes: efp (C5Q96_02680, A0A2S0L3E6)

Pathway: polypeptide chain elongation (protein biosynthesis) in Mogibacterium diversum.
